Organism: Oryza sativa Japonica Group
Source: PlantRegMap (part 10 of 11)

Genes with the motif in their promoter, continued:
LOC_Os10g19210, LOC_Os10g19240, LOC_Os10g19318, LOC_Os10g19326, LOC_Os10g19330, LOC_Os10g19331, LOC_Os10g19850, LOC_Os10g19919, LOC_Os10g20040, LOC_Os10g20050, LOC_Os10g20060, LOC_Os10g20139, LOC_Os10g20160, LOC_Os10g20180, LOC_Os10g20210, LOC_Os10g20250, LOC_Os10g20300, LOC_Os10g20370, LOC_Os10g20410, LOC_Os10g20430, LOC_Os10g20500, LOC_Os10g20530, LOC_Os10g20640, LOC_Os10g20670, LOC_Os10g20690,
LOC_Os10g20700, LOC_Os10g20710, LOC_Os10g20810, LOC_Os10g20840, LOC_Os10g20870, LOC_Os10g20880, LOC_Os10g20970, LOC_Os10g20990, LOC_Os10g21050, LOC_Os10g21160, LOC_Os10g21170, LOC_Os10g21344, LOC_Os10g21356, LOC_Os10g21360, LOC_Os10g21400, LOC_Os10g21430, LOC_Os10g21479, LOC_Os10g21540, LOC_Os10g21574, LOC_Os10g21630, LOC_Os10g21690, LOC_Os10g21700, LOC_Os10g21720, LOC_Os10g21730, LOC_Os10g21740,
LOC_Os10g21780, LOC_Os10g21790, LOC_Os10g21800, LOC_Os10g21810, LOC_Os10g21850, LOC_Os10g21860, LOC_Os10g21880, LOC_Os10g21890, LOC_Os10g21930, LOC_Os10g21950, LOC_Os10g22000, LOC_Os10g22050, LOC_Os10g22080, LOC_Os10g22184, LOC_Os10g22190, LOC_Os10g22300, LOC_Os10g22330, LOC_Os10g22362, LOC_Os10g22370, LOC_Os10g22410, LOC_Os10g22430, LOC_Os10g22450, LOC_Os10g22460, LOC_Os10g22540, LOC_Os10g22550,
LOC_Os10g22580, LOC_Os10g22600, LOC_Os10g22610, LOC_Os10g22630, LOC_Os10g22640, LOC_Os10g22680, LOC_Os10g22850, LOC_Os10g22880, LOC_Os10g22900, LOC_Os10g22910, LOC_Os10g22930, LOC_Os10g22960, LOC_Os10g22980, LOC_Os10g23050, LOC_Os10g23080, LOC_Os10g23090, LOC_Os10g23100, LOC_Os10g23220, LOC_Os10g23280, LOC_Os10g23300, LOC_Os10g23820, LOC_Os10g23870, LOC_Os10g23880, LOC_Os10g23884, LOC_Os10g23940,
LOC_Os10g23950, LOC_Os10g24070, LOC_Os10g24170, LOC_Os10g24310, LOC_Os10g24450, LOC_Os10g24480, LOC_Os10g24510, LOC_Os10g24520, LOC_Os10g24540, LOC_Os10g24560, LOC_Os10g24580, LOC_Os10g24590, LOC_Os10g24630, LOC_Os10g24660, LOC_Os10g24680, LOC_Os10g24690, LOC_Os10g24710, LOC_Os10g24770, LOC_Os10g24780, LOC_Os10g24850, LOC_Os10g24870, LOC_Os10g24970, LOC_Os10g25010, LOC_Os10g25060, LOC_Os10g25130,
LOC_Os10g25140, LOC_Os10g25160, LOC_Os10g25210, LOC_Os10g25220, LOC_Os10g25230, LOC_Os10g25260, LOC_Os10g25300, LOC_Os10g25320, LOC_Os10g25349, LOC_Os10g25420, LOC_Os10g25544, LOC_Os10g25570, LOC_Os10g25590, LOC_Os10g25600, LOC_Os10g25670, LOC_Os10g25680, LOC_Os10g25770, LOC_Os10g25800, LOC_Os10g25810, LOC_Os10g25940, LOC_Os10g26070, LOC_Os10g26180, LOC_Os10g26190, LOC_Os10g26220, LOC_Os10g26240,
LOC_Os10g26250, LOC_Os10g26260, LOC_Os10g26270, LOC_Os10g26330, LOC_Os10g26340, LOC_Os10g26370, LOC_Os10g26380, LOC_Os10g26440, LOC_Os10g26450, LOC_Os10g26470, LOC_Os10g26480, LOC_Os10g26490, LOC_Os10g26510, LOC_Os10g26540, LOC_Os10g26570, LOC_Os10g26600, LOC_Os10g26610, LOC_Os10g26620, LOC_Os10g26630, LOC_Os10g26640, LOC_Os10g26700, LOC_Os10g26710, LOC_Os10g26720, LOC_Os10g26730, LOC_Os10g26859,
LOC_Os10g26880, LOC_Os10g26940, LOC_Os10g26950, LOC_Os10g26980, LOC_Os10g27050, LOC_Os10g27060, LOC_Os10g27080, LOC_Os10g27090, LOC_Os10g27100, LOC_Os10g27160, LOC_Os10g27174, LOC_Os10g27180, LOC_Os10g27190, LOC_Os10g27200, LOC_Os10g27260, LOC_Os10g27274, LOC_Os10g27310, LOC_Os10g27330, LOC_Os10g27340, LOC_Os10g27350, LOC_Os10g27400, LOC_Os10g27460, LOC_Os10g27470, LOC_Os10g27480, LOC_Os10g27990,
LOC_Os10g28009, LOC_Os10g28060, LOC_Os10g28094, LOC_Os10g28140, LOC_Os10g28160, LOC_Os10g28170, LOC_Os10g28190, LOC_Os10g28200, LOC_Os10g28210, LOC_Os10g28254, LOC_Os10g28260, LOC_Os10g28280, LOC_Os10g28290, LOC_Os10g28330, LOC_Os10g28380, LOC_Os10g28420, LOC_Os10g28460, LOC_Os10g28510, LOC_Os10g28520, LOC_Os10g28530, LOC_Os10g28550, LOC_Os10g28570, LOC_Os10g28630, LOC_Os10g28640, LOC_Os10g28660,
LOC_Os10g28690, LOC_Os10g28700, LOC_Os10g28710, LOC_Os10g28740, LOC_Os10g28750, LOC_Os10g28810, LOC_Os10g28830, LOC_Os10g28950, LOC_Os10g28990, LOC_Os10g29000, LOC_Os10g29020, LOC_Os10g29040, LOC_Os10g29060, LOC_Os10g29090, LOC_Os10g29100, LOC_Os10g29130, LOC_Os10g29150, LOC_Os10g29159, LOC_Os10g29170, LOC_Os10g29220, LOC_Os10g29230, LOC_Os10g29240, LOC_Os10g29250, LOC_Os10g29274, LOC_Os10g29290,
LOC_Os10g29370, LOC_Os10g29495, LOC_Os10g29514, LOC_Os10g29560, LOC_Os10g29660, LOC_Os10g29670, LOC_Os10g29690, LOC_Os10g29710, LOC_Os10g29720, LOC_Os10g29730, LOC_Os10g29740, LOC_Os10g29750, LOC_Os10g29760, LOC_Os10g29800, LOC_Os10g29830, LOC_Os10g29920, LOC_Os10g29940, LOC_Os10g30156, LOC_Os10g30200, LOC_Os10g30210, LOC_Os10g30240, LOC_Os10g30250, LOC_Os10g30260, LOC_Os10g30270, LOC_Os10g30280,
LOC_Os10g30300, LOC_Os10g30360, LOC_Os10g30420, LOC_Os10g30450, LOC_Os10g30460, LOC_Os10g30540, LOC_Os10g30550, LOC_Os10g30590, LOC_Os10g30600, LOC_Os10g30620, LOC_Os10g30640, LOC_Os10g30670, LOC_Os10g30750, LOC_Os10g30760, LOC_Os10g30860, LOC_Os10g30870, LOC_Os10g30890, LOC_Os10g30900, LOC_Os10g30910, LOC_Os10g30951, LOC_Os10g30960, LOC_Os10g31000, LOC_Os10g31030, LOC_Os10g31050, LOC_Os10g31110,
LOC_Os10g31180, LOC_Os10g31189, LOC_Os10g31280, LOC_Os10g31300, LOC_Os10g31400, LOC_Os10g31490, LOC_Os10g31610, LOC_Os10g31700, LOC_Os10g31770, LOC_Os10g31810, LOC_Os10g31850, LOC_Os10g31910, LOC_Os10g32010, LOC_Os10g32060, LOC_Os10g32090, LOC_Os10g32110, LOC_Os10g32140, LOC_Os10g32150, LOC_Os10g32190, LOC_Os10g32240, LOC_Os10g32280, LOC_Os10g32290, LOC_Os10g32300, LOC_Os10g32348, LOC_Os10g32410,
LOC_Os10g32444, LOC_Os10g32500, LOC_Os10g32550, LOC_Os10g32570, LOC_Os10g32590, LOC_Os10g32620, LOC_Os10g32670, LOC_Os10g32680, LOC_Os10g32730, LOC_Os10g32740, LOC_Os10g32790, LOC_Os10g32810, LOC_Os10g32820, LOC_Os10g32920, LOC_Os10g32940, LOC_Os10g32970, LOC_Os10g32980, LOC_Os10g33060, LOC_Os10g33104, LOC_Os10g33140, LOC_Os10g33230, LOC_Os10g33270, LOC_Os10g33275, LOC_Os10g33290, LOC_Os10g33300,
LOC_Os10g33304, LOC_Os10g33310, LOC_Os10g33380, LOC_Os10g33390, LOC_Os10g33440, LOC_Os10g33460, LOC_Os10g33480, LOC_Os10g33500, LOC_Os10g33550, LOC_Os10g33600, LOC_Os10g33620, LOC_Os10g33640, LOC_Os10g33650, LOC_Os10g33660, LOC_Os10g33700, LOC_Os10g33710, LOC_Os10g33770, LOC_Os10g33780, LOC_Os10g33790, LOC_Os10g33800, LOC_Os10g33810, LOC_Os10g33820, LOC_Os10g33830, LOC_Os10g33850, LOC_Os10g33862,
LOC_Os10g33874, LOC_Os10g33910, LOC_Os10g33940, LOC_Os10g33954, LOC_Os10g33960, LOC_Os10g33970, LOC_Os10g33990, LOC_Os10g34030, LOC_Os10g34078, LOC_Os10g34140, LOC_Os10g34260, LOC_Os10g34270, LOC_Os10g34290, LOC_Os10g34320, LOC_Os10g34330, LOC_Os10g34370, LOC_Os10g34420, LOC_Os10g34430, LOC_Os10g34500, LOC_Os10g34520, LOC_Os10g34540, LOC_Os10g34560, LOC_Os10g34570, LOC_Os10g34580, LOC_Os10g34660,
LOC_Os10g34670, LOC_Os10g34710, LOC_Os10g34750, LOC_Os10g34795, LOC_Os10g34860, LOC_Os10g34960, LOC_Os10g34980, LOC_Os10g34990, LOC_Os10g35000, LOC_Os10g35010, LOC_Os10g35040, LOC_Os10g35090, LOC_Os10g35110, LOC_Os10g35120, LOC_Os10g35130, LOC_Os10g35140, LOC_Os10g35150, LOC_Os10g35200, LOC_Os10g35210, LOC_Os10g35220, LOC_Os10g35230, LOC_Os10g35250, LOC_Os10g35260, LOC_Os10g35280, LOC_Os10g35300,
LOC_Os10g35330, LOC_Os10g35350, LOC_Os10g35360, LOC_Os10g35370, LOC_Os10g35380, LOC_Os10g35400, LOC_Os10g35436, LOC_Os10g35440, LOC_Os10g35450, LOC_Os10g35570, LOC_Os10g35580, LOC_Os10g35630, LOC_Os10g35670, LOC_Os10g35690, LOC_Os10g35710, LOC_Os10g35730, LOC_Os10g35750, LOC_Os10g35800, LOC_Os10g35810, LOC_Os10g35820, LOC_Os10g35840, LOC_Os10g35920, LOC_Os10g35940, LOC_Os10g35990, LOC_Os10g36010,
LOC_Os10g36060, LOC_Os10g36130, LOC_Os10g36180, LOC_Os10g36200, LOC_Os10g36250, LOC_Os10g36260, LOC_Os10g36270, LOC_Os10g36280, LOC_Os10g36310, LOC_Os10g36320, LOC_Os10g36370, LOC_Os10g36390, LOC_Os10g36400, LOC_Os10g36440, LOC_Os10g36530, LOC_Os10g36580, LOC_Os10g36600, LOC_Os10g36610, LOC_Os10g36710, LOC_Os10g36810, LOC_Os10g36860, LOC_Os10g36880, LOC_Os10g36960, LOC_Os10g37010, LOC_Os10g37034,
LOC_Os10g37070, LOC_Os10g37079, LOC_Os10g37100, LOC_Os10g37110, LOC_Os10g37120, LOC_Os10g37180, LOC_Os10g37190, LOC_Os10g37210, LOC_Os10g37230, LOC_Os10g37270, LOC_Os10g37280, LOC_Os10g37400, LOC_Os10g37480, LOC_Os10g37510, LOC_Os10g37520, LOC_Os10g37580, LOC_Os10g37604, LOC_Os10g37610, LOC_Os10g37620, LOC_Os10g37640, LOC_Os10g37650, LOC_Os10g37660, LOC_Os10g37680, LOC_Os10g37690, LOC_Os10g37710,
LOC_Os10g37740, LOC_Os10g37760, LOC_Os10g37780, LOC_Os10g37820, LOC_Os10g37830, LOC_Os10g37840, LOC_Os10g37850, LOC_Os10g37880, LOC_Os10g37899, LOC_Os10g37960, LOC_Os10g37980, LOC_Os10g37990, LOC_Os10g38000, LOC_Os10g38020, LOC_Os10g38040, LOC_Os10g38060, LOC_Os10g38100, LOC_Os10g38170, LOC_Os10g38314, LOC_Os10g38360, LOC_Os10g38370, LOC_Os10g38386, LOC_Os10g38420, LOC_Os10g38460, LOC_Os10g38470,
LOC_Os10g38510, LOC_Os10g38520, LOC_Os10g38550, LOC_Os10g38570, LOC_Os10g38580, LOC_Os10g38600, LOC_Os10g38664, LOC_Os10g38680, LOC_Os10g38700, LOC_Os10g38770, LOC_Os10g38820, LOC_Os10g38834, LOC_Os10g38850, LOC_Os10g38860, LOC_Os10g38870, LOC_Os10g38950, LOC_Os10g39044, LOC_Os10g39060, LOC_Os10g39084, LOC_Os10g39140, LOC_Os10g39220, LOC_Os10g39330, LOC_Os10g39430, LOC_Os10g39440, LOC_Os10g39450,
LOC_Os10g39460, LOC_Os10g39489, LOC_Os10g39500, LOC_Os10g39520, LOC_Os10g39540, LOC_Os10g39550, LOC_Os10g39590, LOC_Os10g39620, LOC_Os10g39670, LOC_Os10g39690, LOC_Os10g39720, LOC_Os10g39760, LOC_Os10g39770, LOC_Os10g39780, LOC_Os10g39790, LOC_Os10g39800, LOC_Os10g39820, LOC_Os10g39850, LOC_Os10g39860, LOC_Os10g39880, LOC_Os10g39900, LOC_Os10g39930, LOC_Os10g39932, LOC_Os10g39950, LOC_Os10g39980,
LOC_Os10g39990, LOC_Os10g40030, LOC_Os10g40040, LOC_Os10g40060, LOC_Os10g40080, LOC_Os10g40130, LOC_Os10g40220, LOC_Os10g40300, LOC_Os10g40324, LOC_Os10g40370, LOC_Os10g40390, LOC_Os10g40410, LOC_Os10g40450, LOC_Os10g40490, LOC_Os10g40510, LOC_Os10g40550, LOC_Os10g40555, LOC_Os10g40559, LOC_Os10g40580, LOC_Os10g40584, LOC_Os10g40590, LOC_Os10g40640, LOC_Os10g40770, LOC_Os10g40780, LOC_Os10g40790,
LOC_Os10g40810, LOC_Os10g40820, LOC_Os10g40900, LOC_Os10g40920, LOC_Os10g41000, LOC_Os10g41030, LOC_Os10g41083, LOC_Os10g41090, LOC_Os10g41130, LOC_Os10g41150, LOC_Os10g41180, LOC_Os10g41190, LOC_Os10g41200, LOC_Os10g41230, LOC_Os10g41280, LOC_Os10g41330, LOC_Os10g41340, LOC_Os10g41360, LOC_Os10g41370, LOC_Os10g41430, LOC_Os10g41460, LOC_Os10g41510, LOC_Os10g41640, LOC_Os10g41650, LOC_Os10g41660,
LOC_Os10g41670, LOC_Os10g41710, LOC_Os10g41770, LOC_Os10g41790, LOC_Os10g41829, LOC_Os10g41870, LOC_Os10g41880, LOC_Os10g41999, LOC_Os10g42040, LOC_Os10g42066, LOC_Os10g42100, LOC_Os10g42130, LOC_Os10g42170, LOC_Os10g42190, LOC_Os10g42196, LOC_Os10g42210, LOC_Os10g42220, LOC_Os10g42230, LOC_Os10g42250, LOC_Os10g42280, LOC_Os10g42320, LOC_Os10g42390, LOC_Os10g42404, LOC_Os10g42420, LOC_Os10g42430,
LOC_Os10g42439, LOC_Os10g42480, LOC_Os10g42490, LOC_Os10g42500, LOC_Os10g42520, LOC_Os10g42540, LOC_Os10g42550, LOC_Os10g42560, LOC_Os10g42660, LOC_Os10g42690, LOC_Os10g42710, LOC_Os10g42720, LOC_Os10g42780, LOC_Os10g42800, LOC_Os10g42840, LOC_Os10g42850, LOC_Os10g42870, LOC_Os10g42880, LOC_Os10g42900, LOC_Os10g42940, LOC_Os10g42960, LOC_Os10g42970, LOC_Os10g42980, LOC_Os10g43030, LOC_Os10g43040,
LOC_Os10g43060, LOC_Os11g01010, LOC_Os11g01090, LOC_Os11g01100, LOC_Os11g01154, LOC_Os11g01180, LOC_Os11g01210, LOC_Os11g01220, LOC_Os11g01230, LOC_Os11g01240, LOC_Os11g01250, LOC_Os11g01260, LOC_Os11g01270, LOC_Os11g01280, LOC_Os11g01330, LOC_Os11g01350, LOC_Os11g01380, LOC_Os11g01400, LOC_Os11g01450, LOC_Os11g01480, LOC_Os11g01510, LOC_Os11g01520, LOC_Os11g01530, LOC_Os11g01540, LOC_Os11g01580,
LOC_Os11g01594, LOC_Os11g01780, LOC_Os11g01800, LOC_Os11g01842, LOC_Os11g01860, LOC_Os11g01875, LOC_Os11g01880, LOC_Os11g01890, LOC_Os11g01950, LOC_Os11g02000, LOC_Os11g02020, LOC_Os11g02090, LOC_Os11g02120, LOC_Os11g02140, LOC_Os11g02165, LOC_Os11g02180, LOC_Os11g02190, LOC_Os11g02200, LOC_Os11g02260, LOC_Os11g02290, LOC_Os11g02310, LOC_Os11g02320, LOC_Os11g02360, LOC_Os11g02379, LOC_Os11g02389,
LOC_Os11g02450, LOC_Os11g02470, LOC_Os11g02480, LOC_Os11g02490, LOC_Os11g02600, LOC_Os11g02650, LOC_Os11g02660, LOC_Os11g02700, LOC_Os11g02730, LOC_Os11g02750, LOC_Os11g02760, LOC_Os11g02770, LOC_Os11g02774, LOC_Os11g02778, LOC_Os11g02790, LOC_Os11g02810, LOC_Os11g02830, LOC_Os11g03020, LOC_Os11g03080, LOC_Os11g03130, LOC_Os11g03160, LOC_Os11g03180, LOC_Os11g03190, LOC_Os11g03410, LOC_Os11g03420,
LOC_Os11g03430, LOC_Os11g03450, LOC_Os11g03530, LOC_Os11g03540, LOC_Os11g03550, LOC_Os11g03560, LOC_Os11g03610, LOC_Os11g03620, LOC_Os11g03650, LOC_Os11g03670, LOC_Os11g03710, LOC_Os11g03720, LOC_Os11g03740, LOC_Os11g03780, LOC_Os11g03900, LOC_Os11g03950, LOC_Os11g03970, LOC_Os11g03990, LOC_Os11g04050, LOC_Os11g04060, LOC_Os11g04070, LOC_Os11g04090, LOC_Os11g04160, LOC_Os11g04190, LOC_Os11g04200,
LOC_Os11g04295, LOC_Os11g04340, LOC_Os11g04370, LOC_Os11g04400, LOC_Os11g04409, LOC_Os11g04450, LOC_Os11g04460, LOC_Os11g04480, LOC_Os11g04500, LOC_Os11g04560, LOC_Os11g04570, LOC_Os11g04580, LOC_Os11g04600, LOC_Os11g04700, LOC_Os11g04750, LOC_Os11g04760, LOC_Os11g04800, LOC_Os11g04850, LOC_Os11g04880, LOC_Os11g04894, LOC_Os11g04920, LOC_Os11g04950, LOC_Os11g04954, LOC_Os11g04960, LOC_Os11g04990,
LOC_Os11g05050, LOC_Os11g05080, LOC_Os11g05110, LOC_Os11g05130, LOC_Os11g05150, LOC_Os11g05170, LOC_Os11g05190, LOC_Os11g05280, LOC_Os11g05310, LOC_Os11g05320, LOC_Os11g05350, LOC_Os11g05370, LOC_Os11g05380, LOC_Os11g05390, LOC_Os11g05400, LOC_Os11g05440, LOC_Os11g05460, LOC_Os11g05500, LOC_Os11g05510, LOC_Os11g05540, LOC_Os11g05552, LOC_Os11g05600, LOC_Os11g05614, LOC_Os11g05640, LOC_Os11g05680,
LOC_Os11g05730, LOC_Os11g05760, LOC_Os11g05770, LOC_Os11g05830, LOC_Os11g05850, LOC_Os11g05880, LOC_Os11g05900, LOC_Os11g05930, LOC_Os11g05940, LOC_Os11g05980, LOC_Os11g05990, LOC_Os11g06000, LOC_Os11g06090, LOC_Os11g06170, LOC_Os11g06200, LOC_Os11g06290, LOC_Os11g06310, LOC_Os11g06320, LOC_Os11g06340, LOC_Os11g06350, LOC_Os11g06370, LOC_Os11g06390, LOC_Os11g06400, LOC_Os11g06410, LOC_Os11g06420,
LOC_Os11g06500, LOC_Os11g06520, LOC_Os11g06540, LOC_Os11g06550, LOC_Os11g06560, LOC_Os11g06570, LOC_Os11g06600, LOC_Os11g06610, LOC_Os11g06670, LOC_Os11g06680, LOC_Os11g06690, LOC_Os11g06710, LOC_Os11g06720, LOC_Os11g06730, LOC_Os11g06750, LOC_Os11g06760, LOC_Os11g06780, LOC_Os11g06870, LOC_Os11g06890, LOC_Os11g06920, LOC_Os11g06950, LOC_Os11g06960, LOC_Os11g07050, LOC_Os11g07070, LOC_Os11g07090,
LOC_Os11g07100, LOC_Os11g07230, LOC_Os11g07290, LOC_Os11g07300, LOC_Os11g07370, LOC_Os11g07390, LOC_Os11g07430, LOC_Os11g07450, LOC_Os11g07470, LOC_Os11g07500, LOC_Os11g07510, LOC_Os11g07560, LOC_Os11g07600, LOC_Os11g07620, LOC_Os11g07640, LOC_Os11g07690, LOC_Os11g07750, LOC_Os11g07820, LOC_Os11g07890, LOC_Os11g07930, LOC_Os11g07970, LOC_Os11g08040, LOC_Os11g08060, LOC_Os11g08080, LOC_Os11g08100,
LOC_Os11g08120, LOC_Os11g08160, LOC_Os11g08330, LOC_Os11g08380, LOC_Os11g08410, LOC_Os11g08470, LOC_Os11g08480, LOC_Os11g08490, LOC_Os11g08520, LOC_Os11g08536, LOC_Os11g08550, LOC_Os11g08569, LOC_Os11g08620, LOC_Os11g08707, LOC_Os11g08740, LOC_Os11g08760, LOC_Os11g08780, LOC_Os11g08800, LOC_Os11g08820, LOC_Os11g08840, LOC_Os11g08850, LOC_Os11g08880, LOC_Os11g08909, LOC_Os11g08950, LOC_Os11g08970,
LOC_Os11g08980, LOC_Os11g09010, LOC_Os11g09140, LOC_Os11g09160, LOC_Os11g09170, LOC_Os11g09190, LOC_Os11g09200, LOC_Os11g09210, LOC_Os11g09280, LOC_Os11g09329, LOC_Os11g09350, LOC_Os11g09375, LOC_Os11g09410, LOC_Os11g09418, LOC_Os11g09610, LOC_Os11g09630, LOC_Os11g09670, LOC_Os11g09700, LOC_Os11g09780, LOC_Os11g09790, LOC_Os11g09800, LOC_Os11g09820, LOC_Os11g09830, LOC_Os11g09850, LOC_Os11g09864,
LOC_Os11g09900, LOC_Os11g09979, LOC_Os11g10010, LOC_Os11g10050, LOC_Os11g10080, LOC_Os11g10100, LOC_Os11g10130, LOC_Os11g10140, LOC_Os11g10160, LOC_Os11g10200, LOC_Os11g10230, LOC_Os11g10280, LOC_Os11g10400, LOC_Os11g10420, LOC_Os11g10434, LOC_Os11g10460, LOC_Os11g10470, LOC_Os11g10480, LOC_Os11g10500, LOC_Os11g10510, LOC_Os11g10530, LOC_Os11g10630, LOC_Os11g10640, LOC_Os11g10650, LOC_Os11g10720,
LOC_Os11g10750, LOC_Os11g10790, LOC_Os11g10810, LOC_Os11g10820, LOC_Os11g10850, LOC_Os11g10880, LOC_Os11g10940, LOC_Os11g10960, LOC_Os11g10970, LOC_Os11g10980, LOC_Os11g11020, LOC_Os11g11030, LOC_Os11g11080, LOC_Os11g11090, LOC_Os11g11100, LOC_Os11g11120, LOC_Os11g11140, LOC_Os11g11180, LOC_Os11g11200, LOC_Os11g11220, LOC_Os11g11240, LOC_Os11g11270, LOC_Os11g11320, LOC_Os11g11400, LOC_Os11g11490,
LOC_Os11g11500, LOC_Os11g11510, LOC_Os11g11520, LOC_Os11g11540, LOC_Os11g11550, LOC_Os11g11590, LOC_Os11g11600, LOC_Os11g11610, LOC_Os11g11650, LOC_Os11g11660, LOC_Os11g11680, LOC_Os11g11710, LOC_Os11g11730, LOC_Os11g11750, LOC_Os11g11780, LOC_Os11g12060, LOC_Os11g12130, LOC_Os11g12210, LOC_Os11g12220, LOC_Os11g12230, LOC_Os11g12240, LOC_Os11g12310, LOC_Os11g12320, LOC_Os11g12430, LOC_Os11g12450,
LOC_Os11g12470, LOC_Os11g12600, LOC_Os11g12650, LOC_Os11g12680, LOC_Os11g12690, LOC_Os11g12770, LOC_Os11g12780, LOC_Os11g12790, LOC_Os11g12810, LOC_Os11g13420, LOC_Os11g13500, LOC_Os11g13630, LOC_Os11g13650, LOC_Os11g13660, LOC_Os11g13680, LOC_Os11g13720, LOC_Os11g13730, LOC_Os11g13760, LOC_Os11g13770, LOC_Os11g13810, LOC_Os11g13820, LOC_Os11g13830, LOC_Os11g13840, LOC_Os11g13850, LOC_Os11g13930,
LOC_Os11g13934, LOC_Os11g13940, LOC_Os11g13980, LOC_Os11g13990, LOC_Os11g14020, LOC_Os11g14060, LOC_Os11g14070, LOC_Os11g14090, LOC_Os11g14120, LOC_Os11g14150, LOC_Os11g14170, LOC_Os11g14180, LOC_Os11g14190, LOC_Os11g14200, LOC_Os11g14210, LOC_Os11g14220, LOC_Os11g14230, LOC_Os11g14240, LOC_Os11g14270, LOC_Os11g14300, LOC_Os11g14310, LOC_Os11g14350, LOC_Os11g14370, LOC_Os11g14390, LOC_Os11g14430,
LOC_Os11g14440, LOC_Os11g14500, LOC_Os11g14520, LOC_Os11g14525, LOC_Os11g14530, LOC_Os11g14560, LOC_Os11g14590, LOC_Os11g14600, LOC_Os11g14670, LOC_Os11g14690, LOC_Os11g14770, LOC_Os11g14780, LOC_Os11g14810, LOC_Os11g14930, LOC_Os11g14940, LOC_Os11g14950, LOC_Os11g14970, LOC_Os11g14980, LOC_Os11g14990, LOC_Os11g15000, LOC_Os11g15020, LOC_Os11g15150, LOC_Os11g15170, LOC_Os11g15320, LOC_Os11g15360,
LOC_Os11g15390, LOC_Os11g15400, LOC_Os11g15580, LOC_Os11g15590, LOC_Os11g15600, LOC_Os11g15610, LOC_Os11g15624, LOC_Os11g15720, LOC_Os11g16280, LOC_Os11g16290, LOC_Os11g16300, LOC_Os11g16320, LOC_Os11g16330, LOC_Os11g16390, LOC_Os11g16430, LOC_Os11g16460, LOC_Os11g16520, LOC_Os11g16560, LOC_Os11g16600, LOC_Os11g16670, LOC_Os11g16810, LOC_Os11g16920, LOC_Os11g16924, LOC_Os11g16940, LOC_Os11g16950,
LOC_Os11g17040, LOC_Os11g17070, LOC_Os11g17100, LOC_Os11g17160, LOC_Os11g17220, LOC_Os11g17290, LOC_Os11g17340, LOC_Os11g17360, LOC_Os11g17380, LOC_Os11g17410, LOC_Os11g17504, LOC_Os11g17520, LOC_Os11g17570, LOC_Os11g17600, LOC_Os11g17620, LOC_Os11g17720, LOC_Os11g17760, LOC_Os11g17840, LOC_Os11g17870, LOC_Os11g17930, LOC_Os11g17940, LOC_Os11g18020, LOC_Os11g18080, LOC_Os11g18130, LOC_Os11g18170,
LOC_Os11g18250, LOC_Os11g18430, LOC_Os11g18500, LOC_Os11g18510, LOC_Os11g18540, LOC_Os11g18560, LOC_Os11g18600, LOC_Os11g18610, LOC_Os11g18630, LOC_Os11g18680, LOC_Os11g18770, LOC_Os11g18860, LOC_Os11g18880, LOC_Os11g18890, LOC_Os11g18930, LOC_Os11g18940, LOC_Os11g18947, LOC_Os11g18954, LOC_Os11g18970, LOC_Os11g18980, LOC_Os11g19030, LOC_Os11g19100, LOC_Os11g19130, LOC_Os11g19170, LOC_Os11g19260,
LOC_Os11g19320, LOC_Os11g19370, LOC_Os11g19420, LOC_Os11g19470, LOC_Os11g19510, LOC_Os11g19540, LOC_Os11g19550, LOC_Os11g19590, LOC_Os11g19610, LOC_Os11g19710, LOC_Os11g19850, LOC_Os11g19864, LOC_Os11g19930, LOC_Os11g20010, LOC_Os11g20060, LOC_Os11g20100, LOC_Os11g20140, LOC_Os11g20170, LOC_Os11g20210, LOC_Os11g20239, LOC_Os11g20290, LOC_Os11g20310, LOC_Os11g20330, LOC_Os11g20384, LOC_Os11g20420,
LOC_Os11g20440, LOC_Os11g20450, LOC_Os11g20460, LOC_Os11g20500, LOC_Os11g20610, LOC_Os11g20750, LOC_Os11g20760, LOC_Os11g21870, LOC_Os11g21910, LOC_Os11g21950, LOC_Os11g22090, LOC_Os11g22130, LOC_Os11g22150, LOC_Os11g22180, LOC_Os11g22200, LOC_Os11g22230, LOC_Os11g22336, LOC_Os11g22350, LOC_Os11g22360, LOC_Os11g22430, LOC_Os11g22449, LOC_Os11g22460, LOC_Os11g22490, LOC_Os11g22540, LOC_Os11g22550,
LOC_Os11g22690, LOC_Os11g22770, LOC_Os11g22880, LOC_Os11g23030, LOC_Os11g23040, LOC_Os11g23080, LOC_Os11g23170, LOC_Os11g23750, LOC_Os11g23810, LOC_Os11g23970, LOC_Os11g24012, LOC_Os11g24080, LOC_Os11g24090, LOC_Os11g24110, LOC_Os11g24180, LOC_Os11g24310, LOC_Os11g24320, LOC_Os11g24340, LOC_Os11g24360, LOC_Os11g24374, LOC_Os11g24420, LOC_Os11g24450, LOC_Os11g24500, LOC_Os11g24510, LOC_Os11g24520,
LOC_Os11g24550, LOC_Os11g24570, LOC_Os11g24580, LOC_Os11g24600, LOC_Os11g24810, LOC_Os11g24870, LOC_Os11g24910, LOC_Os11g24990, LOC_Os11g25000, LOC_Os11g25030, LOC_Os11g25080, LOC_Os11g25200, LOC_Os11g25280, LOC_Os11g25310, LOC_Os11g25330, LOC_Os11g25350, LOC_Os11g25370, LOC_Os11g25470, LOC_Os11g25530, LOC_Os11g25540, LOC_Os11g25570, LOC_Os11g25600, LOC_Os11g25630, LOC_Os11g25740, LOC_Os11g25750,
LOC_Os11g26030, LOC_Os11g26040, LOC_Os11g26050, LOC_Os11g26080, LOC_Os11g26130, LOC_Os11g26150, LOC_Os11g26160, LOC_Os11g26190, LOC_Os11g26240, LOC_Os11g26250, LOC_Os11g26290, LOC_Os11g26330, LOC_Os11g26350, LOC_Os11g26370, LOC_Os11g26420, LOC_Os11g26530, LOC_Os11g26570, LOC_Os11g26594, LOC_Os11g26630, LOC_Os11g26660, LOC_Os11g26690, LOC_Os11g26720, LOC_Os11g26730, LOC_Os11g26850, LOC_Os11g26860,
LOC_Os11g26870, LOC_Os11g26880, LOC_Os11g26900, LOC_Os11g26930, LOC_Os11g26990, LOC_Os11g27000, LOC_Os11g27120, LOC_Os11g27240, LOC_Os11g27290, LOC_Os11g27400, LOC_Os11g27470, LOC_Os11g27480, LOC_Os11g27500, LOC_Os11g27510, LOC_Os11g27520, LOC_Os11g27540, LOC_Os11g27560, LOC_Os11g27570, LOC_Os11g27630, LOC_Os11g27680, LOC_Os11g27700, LOC_Os11g27799, LOC_Os11g27840, LOC_Os11g27920, LOC_Os11g27980,
LOC_Os11g28060, LOC_Os11g28104, LOC_Os11g28130, LOC_Os11g28220, LOC_Os11g28260, LOC_Os11g28320, LOC_Os11g28340, LOC_Os11g28360, LOC_Os11g28390, LOC_Os11g28430, LOC_Os11g28480, LOC_Os11g28510, LOC_Os11g28540, LOC_Os11g28600, LOC_Os11g28680, LOC_Os11g28720, LOC_Os11g28740, LOC_Os11g28750, LOC_Os11g28800, LOC_Os11g28820, LOC_Os11g28900, LOC_Os11g28920, LOC_Os11g28950, LOC_Os11g28980, LOC_Os11g28990,
LOC_Os11g29050, LOC_Os11g29170, LOC_Os11g29190, LOC_Os11g29230, LOC_Os11g29240, LOC_Os11g29260, LOC_Os11g29290, LOC_Os11g29300, LOC_Os11g29340, LOC_Os11g29380, LOC_Os11g29390, LOC_Os11g29400, LOC_Os11g29480, LOC_Os11g29540, LOC_Os11g29580, LOC_Os11g29620, LOC_Os11g29650, LOC_Os11g29800, LOC_Os11g29810, LOC_Os11g29840, LOC_Os11g29850, LOC_Os11g29890, LOC_Os11g29920, LOC_Os11g29930, LOC_Os11g29950,
LOC_Os11g29990, LOC_Os11g30080, LOC_Os11g30090, LOC_Os11g30100, LOC_Os11g30140, LOC_Os11g30150, LOC_Os11g30180, LOC_Os11g30190, LOC_Os11g30340, LOC_Os11g30370, LOC_Os11g30400, LOC_Os11g30410, LOC_Os11g30450, LOC_Os11g30520, LOC_Os11g30552, LOC_Os11g30560, LOC_Os11g30570, LOC_Os11g30640, LOC_Os11g30650, LOC_Os11g30690, LOC_Os11g30750, LOC_Os11g30760, LOC_Os11g30920, LOC_Os11g30930, LOC_Os11g30950,
LOC_Os11g31090, LOC_Os11g31160, LOC_Os11g31180, LOC_Os11g31200, LOC_Os11g31250, LOC_Os11g31300, LOC_Os11g31340, LOC_Os11g31360, LOC_Os11g31370, LOC_Os11g31400, LOC_Os11g31430, LOC_Os11g31440, LOC_Os11g31480, LOC_Os11g31570, LOC_Os11g31610, LOC_Os11g31630, LOC_Os11g31650, LOC_Os11g31660, LOC_Os11g31780, LOC_Os11g31850, LOC_Os11g31880, LOC_Os11g31890, LOC_Os11g31900, LOC_Os11g31930, LOC_Os11g32080,
LOC_Os11g32110, LOC_Os11g32150, LOC_Os11g32160, LOC_Os11g32170, LOC_Os11g32190, LOC_Os11g32200, LOC_Os11g32210, LOC_Os11g32230, LOC_Os11g32340, LOC_Os11g32350, LOC_Os11g32369, LOC_Os11g32380, LOC_Os11g32390, LOC_Os11g32410, LOC_Os11g32460, LOC_Os11g32470, LOC_Os11g32480, LOC_Os11g32560, LOC_Os11g32630, LOC_Os11g32640, LOC_Os11g32680, LOC_Os11g32710, LOC_Os11g32740, LOC_Os11g32790, LOC_Os11g32820,
LOC_Os11g32840, LOC_Os11g32870, LOC_Os11g32880, LOC_Os11g32890, LOC_Os11g32900, LOC_Os11g32920, LOC_Os11g32940, LOC_Os11g32950, LOC_Os11g32960, LOC_Os11g33050, LOC_Os11g33100, LOC_Os11g33120, LOC_Os11g33134, LOC_Os11g33320, LOC_Os11g33330, LOC_Os11g33360, LOC_Os11g33934, LOC_Os11g34000, LOC_Os11g34080, LOC_Os11g34100, LOC_Os11g34120, LOC_Os11g34130, LOC_Os11g34200, LOC_Os11g34210, LOC_Os11g34220,
LOC_Os11g34230, LOC_Os11g34250, LOC_Os11g34280, LOC_Os11g34330, LOC_Os11g34350, LOC_Os11g34360, LOC_Os11g34364, LOC_Os11g34370, LOC_Os11g34380, LOC_Os11g34400, LOC_Os11g34420, LOC_Os11g34430, LOC_Os11g34450, LOC_Os11g34470, LOC_Os11g34490, LOC_Os11g34500, LOC_Os11g34540, LOC_Os11g34550, LOC_Os11g34560, LOC_Os11g34570, LOC_Os11g34600, LOC_Os11g34624, LOC_Os11g34640, LOC_Os11g34700, LOC_Os11g34710,
LOC_Os11g34720, LOC_Os11g34760, LOC_Os11g34770, LOC_Os11g34780, LOC_Os11g34790, LOC_Os11g34840, LOC_Os11g34860, LOC_Os11g34870, LOC_Os11g34900, LOC_Os11g34950, LOC_Os11g34980, LOC_Os11g34990, LOC_Os11g35020, LOC_Os11g35030, LOC_Os11g35060, LOC_Os11g35070, LOC_Os11g35080, LOC_Os11g35090, LOC_Os11g35100, LOC_Os11g35110, LOC_Os11g35170, LOC_Os11g35180, LOC_Os11g35200, LOC_Os11g35220, LOC_Os11g35300,
LOC_Os11g35310, LOC_Os11g35400, LOC_Os11g35470, LOC_Os11g35490, LOC_Os11g35570, LOC_Os11g35590, LOC_Os11g35600, LOC_Os11g35660, LOC_Os11g35720, LOC_Os11g35740, LOC_Os11g35756, LOC_Os11g35762, LOC_Os11g35770, LOC_Os11g35790, LOC_Os11g35830, LOC_Os11g35870, LOC_Os11g35890, LOC_Os11g35900, LOC_Os11g35920, LOC_Os11g35930, LOC_Os11g35950, LOC_Os11g36020, LOC_Os11g36030, LOC_Os11g36070, LOC_Os11g36090,
LOC_Os11g36140, LOC_Os11g36260, LOC_Os11g36270, LOC_Os11g36300, LOC_Os11g36340, LOC_Os11g36350, LOC_Os11g36360, LOC_Os11g36400, LOC_Os11g36420, LOC_Os11g36430, LOC_Os11g36450, LOC_Os11g36500, LOC_Os11g36570, LOC_Os11g36600, LOC_Os11g36620, LOC_Os11g36690, LOC_Os11g36740, LOC_Os11g36810, LOC_Os11g36890, LOC_Os11g36900, LOC_Os11g36910, LOC_Os11g36920, LOC_Os11g36930, LOC_Os11g36990, LOC_Os11g37010

Regulon: LOC_Os05g03020 targets
